Organism: Danio rerio

Receptors in cell-cell communication lists:
nrxn1a (Neurexin-1a): listed by ConnectomeDB2025; inferred from the human pair; PMID 8576240
nrxn2a: listed by ConnectomeDB2025; inferred from the human pair; PMID 8576240
nrxn3a (Neurexin-3a): listed by ConnectomeDB2025; inferred from the human pair; PMID 8576240
ptprdb: listed by ConnectomeDB2025; inferred from the human pair; PMID 33758193

Ligand: nlgn3a